Organism: Domibacillus DTU 2020 1001157 1 SI ALB TIR 016, genome GCF_032341995.1 (Bacilli); 18 of 20 orthologous groups of one pathway present.

- PurF, Glutamine phosphoribosylpyrophosphate amidotransferase (COG0034; EC 2.4.2.14): RRU94_RS16140 (WP_315695721.1, 459 aa), RRU94_RS22920 (WP_251272658.1, 477 aa)
  5-phospho-beta-D-ribosylamine + L-glutamate + diphosphate = 5-phospho-alpha-D-ribose 1-diphosphate + L-glutamine + H2O
- PurD, Phosphoribosylamine-glycine ligase (COG0151; EC 6.3.4.13): RRU94_RS22900 (WP_315693155.1, 421 aa)
  5-phospho-beta-D-ribosylamine + glycine + ATP = N(1)-(5-phospho-beta-D-ribosyl)glycinamide + ADP + phosphate + H(+)
- PurN, Folate-dependent phosphoribosylglycinamide formyltransferase (COG0299; EC 2.1.2.2): RRU94_RS22910 (WP_315693157.1, 195 aa)
  N(1)-(5-phospho-beta-D-ribosyl)glycinamide + (6R)-10-formyltetrahydrofolate = N(2)-formyl-N(1)-(5-phospho-beta-D-ribosyl)glycinamide + (6S)-5,6,7,8-tetrahydrofolate + H(+)
- PurT, Formate-dependent phosphoribosylglycinamide formyltransferase (COG0027; EC 2.1.2.-): RRU94_RS17290 (WP_315692103.1, 388 aa)
- PurU, Formyltetrahydrofolate hydrolase (COG0788; EC 3.5.1.10): RRU94_RS09565 (WP_315693977.1, 302 aa)
  (6R)-10-formyltetrahydrofolate + H2O = (6S)-5,6,7,8-tetrahydrofolate + formate + H(+)
- PurL1, Phosphoribosylformylglycinamidine (FGAM) synthase, synthetase domain (COG0046; EC 6.3.5.3): RRU94_RS22925 (WP_315693160.1, 744 aa)
  N(2)-formyl-N(1)-(5-phospho-beta-D-ribosyl)glycinamide + L-glutamine + ATP + H2O = 2-formamido-N(1)-(5-O-phospho-beta-D-ribosyl)acetamidine + L-glutamate + ADP + phosphate + H(+)
- PurL2, Phosphoribosylformylglycinamidine (FGAM) synthase, glutamine amidotransferase domain (COG0047; EC 6.3.5.3): RRU94_RS22930 (WP_309090170.1, 227 aa)
  N(2)-formyl-N(1)-(5-phospho-beta-D-ribosyl)glycinamide + L-glutamine + ATP + H2O = 2-formamido-N(1)-(5-O-phospho-beta-D-ribosyl)acetamidine + L-glutamate + ADP + phosphate + H(+)
- PurS, Phosphoribosylformylglycinamidine (FGAM) synthase, PurS subunit (COG1828; EC 6.3.5.3): RRU94_RS22935 (WP_050181945.1, 84 aa)
  N(2)-formyl-N(1)-(5-phospho-beta-D-ribosyl)glycinamide + L-glutamine + ATP + H2O = 2-formamido-N(1)-(5-O-phospho-beta-D-ribosyl)acetamidine + L-glutamate + ADP + phosphate + H(+)
- PurM, Phosphoribosylaminoimidazole (AIR) synthetase (COG0150; EC 6.3.3.1): RRU94_RS22915 (WP_315693159.1, 341 aa)
  2-formamido-N(1)-(5-O-phospho-beta-D-ribosyl)acetamidine + ATP = 5-amino-1-(5-phospho-beta-D-ribosyl)imidazole + ADP + phosphate + H(+)
- PurK, Phosphoribosylaminoimidazole carboxylase (NCAIR synthetase) (COG0026; EC 6.3.4.18): RRU94_RS22950 (WP_315693163.1, 375 aa)
  5-amino-1-(5-phospho-beta-D-ribosyl)imidazole + hydrogencarbonate + ATP = 5-carboxyamino-1-(5-phospho-D-ribosyl)imidazole + ADP + phosphate + 2 H(+)
- PurE, Phosphoribosylcarboxyaminoimidazole (NCAIR) mutase (COG0041; EC 5.4.99.18): RRU94_RS22955 (WP_315693164.1, 162 aa)
  5-carboxyamino-1-(5-phospho-D-ribosyl)imidazole + H(+) = 5-amino-1-(5-phospho-D-ribosyl)imidazole-4-carboxylate
- PurC, Phosphoribosylaminoimidazole-succinocarboxamide (SAICAR) synthase (COG0152; EC 6.3.2.6): RRU94_RS22940 (WP_315693161.1, 237 aa)
  5-amino-1-(5-phospho-D-ribosyl)imidazole-4-carboxylate + L-aspartate + ATP = (2S)-2-[5-amino-1-(5-phospho-beta-D-ribosyl)imidazole-4-carboxamido]succinate + ADP + phosphate + 2 H(+)
- PurB, Adenylosuccinate lyase (COG0015; EC 4.3.2.2): RRU94_RS22945 (WP_315693162.1, 430 aa)
  (1) N(6)-(1,2-dicarboxyethyl)-AMP = fumarate + AMP. (2) (2S)-2-[5-amino-1-(5-phospho-beta-D-ribosyl)imidazole-4-carboxamido]succinate = 5-amino-1-(5-phospho-beta-D-ribosyl)imidazole-4-carboxamide + fumarate
- PurH, Phosphoribosylaminoimidazolecarboxamide formyltransferase (AICAR transformylase) (COG0138; EC 2.1.2.3): RRU94_RS04565 (WP_315690625.1, 388 aa), RRU94_RS22905 (WP_315693156.1, 511 aa)
  (6R)-10-formyltetrahydrofolate + 5-amino-1-(5-phospho-beta-D-ribosyl)imidazole-4-carboxamide = 5-formamido-1-(5-phospho-D-ribosyl)imidazole-4-carboxamide + (6S)-5,6,7,8-tetrahydrofolate
- PurA, Adenylosuccinate synthase (COG0104; EC 6.3.4.4): RRU94_RS08585 (WP_315693698.1, 428 aa)
  IMP + L-aspartate + GTP = N(6)-(1,2-dicarboxyethyl)-AMP + GDP + phosphate + 2 H(+)
- GuaB, IMP dehydrogenase/GMP reductase (COG0516; EC 1.1.1.205): RRU94_RS05405 (WP_242237841.1, 327 aa), RRU94_RS08400 (WP_242237776.1, 487 aa)
  IMP + NAD(+) + H2O = XMP + NADH + H(+)
- GuaA1, GMP synthase, glutamine amidotransferase domain (COG0518; EC 6.3.5.2): RRU94_RS06200 (WP_315690922.1, 240 aa), RRU94_RS22985 (WP_315693170.1, 517 aa)
  XMP + L-glutamine + ATP + H2O = GMP + L-glutamate + AMP + diphosphate + 2 H(+)
- GuaA2, GMP synthase, PP-ATPase domain/subunit (COG0519; EC 6.3.5.2): RRU94_RS22985 (WP_315693170.1, 517 aa)
  XMP + L-glutamine + ATP + H2O = GMP + L-glutamate + AMP + diphosphate + 2 H(+)
Not found in this genome: PurP (COG1759), PurO (COG3363)

Pathway or system: Purine biosynthesis.
